Organism: Lactuca sativa
Source: MapMan bin assignment (PLAZA 5.0)

Genes assigned to this bin (1):
- Lsat_1_v5_gn_9_113620

MapMan bin: Amino acid metabolism > biosynthesis > aspartate family > aspartate-derived amino acids > lysine > LL-diaminopimelate aminotransferase
Identifier: 4.1.2.2.3.3
Parent bin: Amino acid metabolism > biosynthesis > aspartate family > aspartate-derived amino acids > lysine
